Organism: Olivibacter domesticus. Proteins placed by automatic annotation (unreviewed entries).

Other members. Genes: SAMN05661044_02008 (A0A1H7MHH9)

Pathway: nitrate reduction (assimilation) (nitrogen metabolism) in Olivibacter domesticus.
